UDP-alpha-D-glucuronate biosynthesis in Spirosoma radiotolerans

Class: Nucleotide-sugar biosynthesis. Proteins placed by automatic annotation (unreviewed entries).

Sub-pathway: UDP-alpha-D-glucuronate from UDP-alpha-D-glucose
Step 1 of 1: UDP-glucose 6-dehydrogenase (EC 1.1.1.22). Genes: SD10_19610 (A0A0E3ZX59)
  UDP-alpha-D-glucose + 2 NAD(+) + H2O = UDP-alpha-D-glucuronate + 2 NADH + 3 H(+) [RHEA:23596]
